Glycerol degradation via glycerol kinase pathway in Mesorhizobium alhagi CCNWXJ12-2

Class: Polyol metabolism. Proteins placed by automatic annotation (unreviewed entries).

Sub-pathway: sn-glycerol 3-phosphate from glycerol
Step 1 of 1: glycerol kinase (EC 2.7.1.30). Genes: glpK (MAXJ12_21025, H0HVJ8)
  glycerol + ATP = sn-glycerol 3-phosphate + ADP + H(+) [RHEA:21644]
